Succinyl-CoA degradation in Agrocybe pediades

Class: Ketone metabolism. Proteins placed by automatic annotation (unreviewed entries).

Sub-pathway: acetoacetyl-CoA from succinyl-CoA
Step 1 of 1: 3-oxoacid CoA-transferase (EC 2.8.3.5). Genes: D9613_005354 (A0A8H4QXM4)
  a 3-oxo acid + succinyl-CoA = a 3-oxoacyl-CoA + succinate [RHEA:24564]
